RNA processing > RNA 5'-end capping
Marchantia polymorpha, MapMan bin assignment (PLAZA 5.0)

Identifier: 16.1
Parent bin: RNA processing
Child terms with annotated genes: RNA processing > RNA 5'-end capping > mRNA capping enzyme (1); RNA processing > RNA 5'-end capping > mRNA cap methyltransferase (3); RNA processing > RNA 5'-end capping > CBP80-CBP20 mRNA Cap-Binding complex (CBC) (2)

RNA processing > RNA 5'-end capping > mRNA capping enzyme (1):
- Mapoly0009s0016

RNA processing > RNA 5'-end capping > mRNA cap methyltransferase (3):
- Mapoly0006s0044
- Mapoly0053s0007
- Mapoly0132s0017

RNA processing > RNA 5'-end capping > CBP80-CBP20 mRNA Cap-Binding complex (CBC) (2):
- Mapoly0005s0051
- Mapoly0001s0392
